5-hydroxytryptamine receptor 2C (5-hydroxytryptamine receptor 2A, HTR2A, UniProt Q75Z89)

Organism: Bos taurus

Function
G-protein coupled receptor for 5-hydroxytryptamine (serotonin). Also functions as a receptor for various drugs and psychoactive substances, including mescaline, psilocybin, 1-(2,5-dimethoxy-4-iodophenyl)-2-aminopropane (DOI) and lysergic acid diethylamide (LSD). Ligand binding causes a conformation change that triggers signaling via guanine nucleotide-binding proteins (G proteins) and modulates the activity of down-stream effectors. Beta-arrestin family members inhibit signaling via G proteins and mediate activation of alternative signaling pathways. Signaling activates phospholipase C and a phosphatidylinositol-calcium second messenger system that modulates the activity of phosphatidylinositol 3-kinase and promotes the release of Ca(2+) ions from intracellular stores. Affects neural activity, perception, cognition and mood. Plays a role in the regulation of behavior, including responses to anxiogenic situations and psychoactive substances. Plays a role in intestinal smooth muscle contraction, and may play a role in arterial vasoconstriction (By similarity).

Regulation
[Muscarinic acetylcholine receptor M1:5-hydroxytryptamine receptor 2C:Gαq:Guanine nucleotide-binding protein G(I)/G(S)/G(T) subunit beta-1:Guanine nucleotide-binding protein G(T) subunit gamma-T1:Tubby protein homolog] activates (+) [Gαq:1-phosphatidylinositol 4,5-bisphosphate phosphodiesterase beta1:Tubby protein homolog:PIP2 [3H]]